A KEGG organism pathway
Organism: Dipodomys merriami (Merriam's kangaroo rat) (Eukaryotes > Animals > Mammals > Rodents)
Projected from a reference pathway through KEGG orthologs, so not all of it need apply to this organism.
Only part of this genome's gene assignments is listed here.

## Reaction sequence 1
Step 1: Ammonia => Carbamoyl phosphate. 2 ATP + Ammonia + CO2 + H2O <=> 2 ADP + Orthophosphate + Carbamoyl phosphate (R00149, EC 6.3.4.16). Catalysed by carbamoyl-phosphate synthase (ammonia): Cps1 (138824141).
Step 2: Carbamoyl phosphate + L-Ornithine => L-Citrulline. Carbamoyl phosphate + L-Ornithine <=> Orthophosphate + L-Citrulline (R01398, EC 2.1.3.3). Catalysed by ornithine carbamoyltransferase: Otc (138839661).
Step 3: L-Citrulline + L-Aspartate => N-(L-Arginino)succinate. ATP + L-Citrulline + L-Aspartate <=> AMP + Diphosphate + N-(L-Arginino)succinate (R01954, EC 6.3.4.5). Catalysed by argininosuccinate synthase: Ass1 (138822222).
Step 4: N-(L-Arginino)succinate => L-Arginine + Fumarate. N-(L-Arginino)succinate <=> Fumarate + L-Arginine (R01086, EC 4.3.2.1). Catalysed by argininosuccinate lyase: Asl (138836920).
Step 5: L-Arginine => L-Ornithine + Urea. L-Arginine + H2O <=> L-Ornithine + Urea (R00551, EC 3.5.3.1). Catalysed by arginase: Arg1 (138819177).

## Reaction sequence 2 (genes listed for only part of it)
Step 1: Ammonia => L-Glutamine. ATP + L-Glutamate + Ammonia <=> ADP + Orthophosphate + L-Glutamine (R00253, EC 6.3.1.2). Catalysed by glutamine synthetase: Glul (138835777).
Step 2: L-Glutamine => Carbamoyl phosphate. 2 ATP + L-Glutamine + HCO3- + H2O <=> 2 ADP + Orthophosphate + L-Glutamate + Carbamoyl phosphate (R00575, EC 6.3.5.5). Catalysed by carbamoyl-phosphate synthase / aspartate carbamoyltransferase / dihydroorotase: Cad (138829131).
Step 3: Carbamoyl phosphate => L-Citrulline. Reaction R01398 (Otc), as in step 2 of reaction sequence 1.
Step 4: L-Citrulline => N-(L-Arginino)succinate. Reaction R01954 (Ass1), as in step 3 of reaction sequence 1.
Step 5: N-(L-Arginino)succinate => L-Arginine. Reaction R01086 (Asl), as in step 4 of reaction sequence 1.
Step 6: L-Arginine => CO2 + Ammonia. Reaction R13308.

## Further reactions
  L-Glutamate => N-Acetyl-L-glutamate. Acetyl-CoA + L-Glutamate <=> CoA + N-Acetyl-L-glutamate (R00259, EC 2.3.1.1). Catalysed by N-acetylglutamate synthase: Nags (138830909).
  L-Glutamate <=> Ammonia. L-Glutamate + NAD+ + H2O <=> 2-Oxoglutarate + Ammonia + NADH + H+ (R00243, EC 1.4.1.3). Catalysed by glutamate dehydrogenase (NAD(P)+): Glud1 (138825960), 138836410.
  L-Glutamate <=> Ammonia. L-Glutamate + NADP+ + H2O <=> 2-Oxoglutarate + Ammonia + NADPH + H+ (R00248, EC 1.4.1.3). Catalysed by glutamate dehydrogenase (NAD(P)+): Glud1, 138836410.
  L-Arginine <=> L-Citrulline. 2 L-Arginine + 4 Oxygen + 3 NADPH + 3 H+ <=> 2 Nitric oxide + 2 L-Citrulline + 3 NADP+ + 4 H2O (R00557, EC 1.14.13.39). Catalysed by nitric-oxide synthase, brain: 138837703; nitric-oxide synthase, inducible: Nos2 (138830379); nitric-oxide synthase, endothelial: Nos3 (138809933).
  L-Glutamine => Ammonia. L-Glutamine + H2O <=> L-Glutamate + Ammonia (R00256, EC 3.5.1.2, 6.3.5.5). Catalysed by glutaminase: Gls (138809209), Gls2 (138842100); carbamoyl-phosphate synthase / aspartate carbamoyltransferase / dihydroorotase: Cad.
  2-Oxoglutarate => L-Glutamate. L-Aspartate + 2-Oxoglutarate <=> Oxaloacetate + L-Glutamate (R00355, EC 2.6.1.1). Catalysed by aspartate aminotransferase, mitochondrial: Got2 (138806950).

The pathway described above: Arginine biosynthesis - Dipodomys merriami (Merriam's kangaroo rat)
KEGG pathway dmer00220
Class: Metabolism > Amino acid metabolism

## Modules complete in this genome
  Urea cycle (M00029)
  Arginine biosynthesis, ornithine => arginine (M00844)
